Organism: Corynebacterium pyruviciproducens ATCC BAA-1742. Proteins placed by automatic annotation (unreviewed entries).

Sub-pathway: phenylpyruvate from prephenate
Step 1 of 1: prephenate dehydratase (EC 4.2.1.51). Genes: pheA (HMPREF1219_01660, S2ZWN7)
  prephenate + H(+) = 3-phenylpyruvate + CO2 + H2O [RHEA:21648]

Pathway: L-phenylalanine biosynthesis (amino-acid biosynthesis) in Corynebacterium pyruviciproducens ATCC BAA-1742.
